7-cyano-7-deazaguanine biosynthesis in Limisphaera ngatamarikiensis

Class: Purine metabolism. Proteins placed by automatic annotation (unreviewed entries).

Member: 6-carboxytetrahydropterin synthase (EC 4.1.2.50). Genes: queD (G4L39_00660, A0A6M1RKA9)
  7,8-dihydroneopterin 3'-triphosphate + H2O = 6-carboxy-5,6,7,8-tetrahydropterin + triphosphate + acetaldehyde + 2 H(+) [RHEA:27966]
Member: 7-carboxy-7-deazaguanine synthase (EC 4.3.99.3). Genes: queE (G4L39_12700, A0A6M1RKF5)
  6-carboxy-5,6,7,8-tetrahydropterin + H(+) = 7-carboxy-7-carbaguanine + NH4(+) [RHEA:27974]
